A KEGG organism pathway
Organism: Microcaldota archaeon (Prokaryotes > Archaea > Microcaldota > unclassified Microcaldota)
Projected from a reference pathway through KEGG orthologs, so not all of it need apply to this organism.
Only part of this genome's gene assignments is listed here.

Reactions:
- L-Leucine <=> 4-Methyl-2-oxopentanoate. L-Leucine + 2-Oxoglutarate <=> 4-Methyl-2-oxopentanoate + L-Glutamate (R01090, EC 2.6.1.42). Catalysed by branched-chain amino acid aminotransferase: ARM1_0490.
- Acetyl-CoA <=> Acetoacetyl-CoA. 2 Acetyl-CoA <=> CoA + Acetoacetyl-CoA (R00238, EC 2.3.1.9). Catalysed by acetyl-CoA C-acetyltransferase: ARM1_0711.
- Acetyl-CoA + Acetoacetyl-CoA => (S)-3-Hydroxy-3-methylglutaryl-CoA. (S)-3-Hydroxy-3-methylglutaryl-CoA + CoA <=> Acetyl-CoA + H2O + Acetoacetyl-CoA (R01978, EC 2.3.3.10). Catalysed by hydroxymethylglutaryl-CoA synthase: ARM1_0712.
- L-Valine <=> 3-Methyl-2-oxobutanoic acid. L-Valine + 2-Oxoglutarate <=> 3-Methyl-2-oxobutanoic acid + L-Glutamate (R01214, EC 2.6.1.42). Catalysed by branched-chain amino acid aminotransferase: ARM1_0490.
- L-Isoleucine <=> (S)-3-Methyl-2-oxopentanoic acid. L-Isoleucine + 2-Oxoglutarate <=> (S)-3-Methyl-2-oxopentanoic acid + L-Glutamate (R02199, EC 2.6.1.42). Catalysed by branched-chain amino acid aminotransferase: ARM1_0490.

This pathway is Valine, leucine and isoleucine degradation - Microcaldota archaeon.
KEGG pathway marv00280
Class: Metabolism > Amino acid metabolism
